Organism: Citrus clementina
Source: MapMan bin assignment (PLAZA 5.0)

Genes assigned to this bin (2):
- LOC18038016 (cytochrome P450 85A)
- LOC18044268 (cytochrome P450 85A1)

MapMan bin: Phytohormone action > brassinosteroid > biosynthesis > 6-deoxocastasterone 6-oxidase (BR6OX)
Identifier: 11.3.1.5
Parent bin: Phytohormone action > brassinosteroid > biosynthesis
